Organism: Zea mays M37W
Source: MaizeGDB_E2P2_M37W E2P2 pathway table (computationally predicted pathway/genome database)

Reactions in order:
1. H+ + pyruvate => acetaldehyde + CO2 (EC 4.1.1.1)
   enzyme: pyruvate decarboxylase, encoded by Zm00032ab014150, Zm00032ab148760, Zm00032ab148770, Zm00032ab181980, Zm00032ab239800, Zm00032ab346500, Zm00032ab351390, Zm00032ab367900
2. acetaldehyde + NADH + H+ <=> ethanol + NAD+ (EC 1.1.1.1)
   enzyme: alcohol dehydrogenase, encoded by Zm00032ab007310, Zm00032ab007320, Zm00032ab027290, Zm00032ab027300, Zm00032ab058690, Zm00032ab173500, Zm00032ab191770, Zm00032ab267740

Genes (16): Zm00032ab014150, Zm00032ab148760, Zm00032ab148770, Zm00032ab181980, Zm00032ab239800, Zm00032ab346500, Zm00032ab351390, Zm00032ab367900, Zm00032ab007310, Zm00032ab007320, Zm00032ab027290, Zm00032ab027300, Zm00032ab058690, Zm00032ab173500, Zm00032ab191770, Zm00032ab267740

Pathway name: pyruvate fermentation to ethanol II

Identifier: PWY-5486
Synonyms: pyruvic acid fermentation to ethanol II
Pathway class: Pyruvate Fermentation to Ethanol
Linked pathways: pyruvate -> chitin deacetylation
Evidence in the reference record: computational

Summary (from the reference record of this pathway):
Plants need to be able to survive under low oxygen conditions, for example, during flooding. In order to be able to maintain glycolysis under these conditions, they need to regenerate NAD+ through fermentation. There is evidence for the presence of the two enzymes required for the conversion of pyruvate to ethanol via an acetaldehyde intermediate in Arabidopsis [PMID 12857811]. In general, this is a common natural pathway that is also used for the generation of alcoholic beverages and breads. The enzyme pyruvate decarboxylase (PDC) catalyzes the key step of this pathway. This enzyme is common in higher plants and fungi, but is rare in prokaryotes, and completely absent in animals[PMID 9655927]. The only prokaryotes in which PDC activity has been confirmed (as of 2007) are Zymomonas mobilis, Sarcina ventriculi, Clostridium botulinum, Acetobacter species and Erwinia amylovora. While the pathway in mostly known for its occurence in yeast, it is also common in higher plants upon conditions of oxygen deprivation caused by flooding (see sucrose degradation II (sucrose synthase)). General Background This pathway describes a fermentation of pyruvate to ethanol, a common natural pathway that is also used for the generation of alcoholic beverages and breads. The enzyme ENZRXN-12106 (PDC) catalyzes the key step of this pathway. This enzyme is common in higher plants and fungi, but is rare in prokaryotes, and completely absent in animals [PMID 9655927]. The only prokaryotes in which PDC activity has been confirmed (as of 2007) are Zymomonas mobilis, Clostridium ventriculi, Clostridium botulinum, Acetobacter species and Erwinia amylovora. While the pathway in mostly known for its occurence in yeast, it is also common in higher plants upon conditions of oxygen deprivation caused by flooding (see sucrose degradation II (sucrose synthase)).
